EMBL GEMs Streptomyces turgidiscabies Car8: Transport, Inner Membrane (part 2 of 2)
Organism: Streptomyces turgidiscabies Car8
150 reactions and 86 genes.
The model file names no subsystems; reactions are grouped by the subsystem or pathway that their identifiers have in BiGG, VMH, KEGG or MetaCyc, so a group may be only a fragment of its pathway.

reaction | equation | compartment | EC | gene rule | PMID
LEUabcpp: L-leucine transport via ABC system (periplasm) | ATP [cytosol] + H2O [cytosol] + L-Leucine [periplasm] => ADP [cytosol] + H+ [cytosol] + L-Leucine [cytosol] + Phosphate [cytosol] | several | - | (PV735_RS00560 [WP_006379662_1] and PV735_RS32580 [WP_006380999_1] and PV735_RS32570 [WP_006381007_1] and PV735_RS32575 [WP_044473444_1]) or (PV735_RS44510 [WP_006379535_1] and PV735_RS32580 [WP_006380999_1] and PV735_RS32570 [WP_006381007_1] and PV735_RS32565 [WP_044473441_1] and PV735_RS32575 [WP_044473444_1]) or (PV735_RS00570 [WP_006379644_1] and PV735_RS00575 [WP_006379655_1] and PV735_RS32585 [WP_006380998_1] and PV735_RS32580 [WP_006380999_1] and PV735_RS26745 [WP_044473542_1]) | -
MALt2_2pp: Malate transport via proton symport (2 H) (periplasm) | 2 H+ [periplasm] + L-Malate [periplasm] => 2 H+ [cytosol] + L-Malate [cytosol] | several | - | PV735_RS19775 [WP_006382681_1] | -
MELIBt3ipp: Melibiose transport in via antiport (periplasm) | Melibiose [cytosol] + H+ [periplasm] => H+ [cytosol] + Melibiose [periplasm] | several | - | PV735_RS04965 [WP_006376452_1] | -
MEOHtrpp: Methanol reversible transport via diffusion (periplasm) | Methanol [periplasm] <=> Methanol [cytosol] | several | - | none (spontaneous) | -
MMETt2pp: S-methylmethionine permease (periplasm) | H+ [periplasm] + S-Methyl-L-methionine [periplasm] => H+ [cytosol] + S-Methyl-L-methionine [cytosol] | several | - | PV735_RS46370 [WP_006378152_1] | -
MSO3abcpp: Methanesulfonate transport via ABC system (periplasm) | ATP [cytosol] + H2O [cytosol] + Methanesulfonate [periplasm] => ADP [cytosol] + H+ [cytosol] + Methanesulfonate [cytosol] + Phosphate [cytosol] | several | - | (PV735_RS01610 [WP_006375850_1] and PV735_RS20290 [WP_006376925_1] and PV735_RS43475 [WP_006382074_1]) or (PV735_RS01610 [WP_006375850_1] and PV735_RS20285 [WP_006376928_1] and PV735_RS43480 [WP_006382045_1]) or (PV735_RS19805 [WP_006381957_1] and PV735_RS19810 [WP_006381969_1] and PV735_RS19800 [WP_006381970_1]) or (PV735_RS19805 [WP_006381957_1] and PV735_RS19810 [WP_006381969_1] and PV735_RS34435 [WP_006383154_1]) or (PV735_RS19810 [WP_006381969_1] and PV735_RS19800 [WP_006381970_1] and PV735_RS34425 [WP_006383153_1]) | -
OAAt2_2pp: Oxaloacetate transport via proton symport 2 H  periplasm | 2 H+ [periplasm] + Oxaloacetate [periplasm] => 2 H+ [cytosol] + Oxaloacetate [cytosol] | several | - | PV735_RS10140 [WP_006377946_1] or PV735_RS19775 [WP_006382681_1] | -
OROTt2_2pp: Orotate transport via proton symport (2 H) (periplasm) | 2 H+ [periplasm] + Orotate [periplasm] => 2 H+ [cytosol] + Orotate [cytosol] | several | - | PV735_RS19775 [WP_006382681_1] | -
OXFOt4pp: Oxalate:Formate antiporter (periplasm) | Formate [cytosol] + Oxalate [periplasm] <=> Oxalate [cytosol] + Formate [periplasm] | several | - | PV735_RS01020 [WP_006374112_1] | -
PA161abcpp: Phosphatidate transport via ABC system (n-C16:1, periplasm) | ATP [cytosol] + H2O [cytosol] + 1,2-dihexadec-9-enoyl-sn-glycerol 3-phosphate [cytosol] => ADP [cytosol] + H+ [cytosol] + Phosphate [cytosol] + 1,2-dihexadec-9-enoyl-sn-glycerol 3-phosphate [periplasm] | several | - | PV735_RS31460 [WP_006379958_1] or PV735_RS19785 [WP_006381960_1] | -
PA180abcpp: Phosphatidate transport via ABC system (n-C18:0, periplasm) | ATP [cytosol] + H2O [cytosol] + 1,2-dioctadecanoyl-sn-glycerol 3-phosphate [cytosol] => ADP [cytosol] + H+ [cytosol] + Phosphate [cytosol] + 1,2-dioctadecanoyl-sn-glycerol 3-phosphate [periplasm] | several | - | PV735_RS31460 [WP_006379958_1] or PV735_RS19785 [WP_006381960_1] | -
PA181abcpp: Phosphatidate transport via ABC system (n-C18:1, periplasm) | ATP [cytosol] + H2O [cytosol] + 1,2-dioctadec-11-enoyl-sn-glycerol 3-phosphate [cytosol] => ADP [cytosol] + H+ [cytosol] + Phosphate [cytosol] + 1,2-dioctadec-11-enoyl-sn-glycerol 3-phosphate [periplasm] | several | - | PV735_RS31460 [WP_006379958_1] or PV735_RS19785 [WP_006381960_1] | -
PACALDt2rpp: Phenylacetaldehyde reversible transport via proton symport (periplasm) | H+ [periplasm] + Phenylacetaldehyde [periplasm] <=> H+ [cytosol] + Phenylacetaldehyde [cytosol] | several | - | - | -
PACt3: Phenylacetic acid transport via sodium symport MSF | Sodium [periplasm] + Phenylacetic acid [periplasm] <=> Sodium [cytosol] + Phenylacetic acid [cytosol] | several | - | - | -
PE120abcpp: Phosphatidylethanolamine transport via ABC system (n-C12:0, periplasm) | ATP [cytosol] + H2O [cytosol] + Phosphatidylethanolamine (didodecanoyl, n-C12:0) [cytosol] => ADP [cytosol] + H+ [cytosol] + Phosphate [cytosol] + Phosphatidylethanolamine (didodecanoyl, n-C12:0) [periplasm] | several | - | PV735_RS31460 [WP_006379958_1] or PV735_RS19785 [WP_006381960_1] or PV735_RS09130 [WP_059073175_1] | -
PE140abcpp: Phosphatidylethanolamine transport via ABC system (n-C14:0, periplasm) | ATP [cytosol] + H2O [cytosol] + Phosphatidylethanolamine (ditetradecanoyl, n-C14:0) [cytosol] => ADP [cytosol] + H+ [cytosol] + Phosphate [cytosol] + Phosphatidylethanolamine (ditetradecanoyl, n-C14:0) [periplasm] | several | - | PV735_RS31460 [WP_006379958_1] or PV735_RS19785 [WP_006381960_1] | -
PE141abcpp: Phosphatidylethanolamine transport via ABC system (n-C14:1, periplasm) | ATP [cytosol] + H2O [cytosol] + Phosphatidylethanolamine (ditetradec-7-enoyl, n-C14:1) [cytosol] => ADP [cytosol] + H+ [cytosol] + Phosphate [cytosol] + Phosphatidylethanolamine (ditetradec-7-enoyl, n-C14:1) [periplasm] | several | - | PV735_RS31460 [WP_006379958_1] or PV735_RS19785 [WP_006381960_1] | -
PE160abcpp: Phosphatidylethanolamine transport via ABC system (n-C16:0, periplasm) | ATP [cytosol] + H2O [cytosol] + Phosphatidylethanolamine (dihexadecanoyl, n-C16:0) [cytosol] => ADP [cytosol] + H+ [cytosol] + Phosphate [cytosol] + Phosphatidylethanolamine (dihexadecanoyl, n-C16:0) [periplasm] | several | - | PV735_RS31460 [WP_006379958_1] or PV735_RS19785 [WP_006381960_1] or PV735_RS09130 [WP_059073175_1] | -
PE161abcpp: Phosphatidylethanolamine transport via ABC system (n-C16:1, periplasm) | ATP [cytosol] + H2O [cytosol] + Phosphatidylethanolamine (dihexadec-9enoyl, n-C16:1) [cytosol] => ADP [cytosol] + H+ [cytosol] + Phosphate [cytosol] + Phosphatidylethanolamine (dihexadec-9enoyl, n-C16:1) [periplasm] | several | - | PV735_RS31460 [WP_006379958_1] or PV735_RS19785 [WP_006381960_1] or PV735_RS09130 [WP_059073175_1] | -
PE180abcpp: Phosphatidylethanolamine transport via ABC system (n-C18:0, periplasm) | ATP [cytosol] + H2O [cytosol] + Phosphatidylethanolamine (dioctadecanoyl, n-C18:0) [cytosol] => ADP [cytosol] + H+ [cytosol] + Phosphate [cytosol] + Phosphatidylethanolamine (dioctadecanoyl, n-C18:0) [periplasm] | several | - | PV735_RS31460 [WP_006379958_1] or PV735_RS19785 [WP_006381960_1] or PV735_RS09130 [WP_059073175_1] | -
PE181abcpp: Phosphatidylethanolamine transport via ABC system (n-C18:1, periplasm) | ATP [cytosol] + H2O [cytosol] + Phosphatidylethanolamine (dioctadec-11-enoyl, n-C18:1) [cytosol] => ADP [cytosol] + H+ [cytosol] + Phosphate [cytosol] + Phosphatidylethanolamine (dioctadec-11-enoyl, n-C18:1) [periplasm] | several | - | PV735_RS31460 [WP_006379958_1] or PV735_RS19785 [WP_006381960_1] or PV735_RS09130 [WP_059073175_1] | -
PG120abcpp: Phosphatidylglycerol transport via ABC system (n-C12:0, periplasm) | ATP [cytosol] + H2O [cytosol] + Phosphatidylglycerol (didodecanoyl, n-C12:0) [cytosol] => ADP [cytosol] + H+ [cytosol] + Phosphate [cytosol] + Phosphatidylglycerol (didodecanoyl, n-C12:0) [periplasm] | several | - | PV735_RS31460 [WP_006379958_1] or PV735_RS19785 [WP_006381960_1] | -
PG140abcpp: Phosphatidylglycerol transport via ABC system (n-C14:0, periplasm) | ATP [cytosol] + H2O [cytosol] + Phosphatidylglycerol (ditetradecanoyl, n-C14:0) [cytosol] => ADP [cytosol] + H+ [cytosol] + Phosphate [cytosol] + Phosphatidylglycerol (ditetradecanoyl, n-C14:0) [periplasm] | several | - | PV735_RS31460 [WP_006379958_1] or PV735_RS19785 [WP_006381960_1] | -
PG141abcpp: Phosphatidylglycerol transport via ABC system (n-C14:1, periplasm) | ATP [cytosol] + H2O [cytosol] + Phosphatidylglycerol (ditetradec-7-enoyl, n-C14:1) [cytosol] => ADP [cytosol] + H+ [cytosol] + Phosphate [cytosol] + Phosphatidylglycerol (ditetradec-7-enoyl, n-C14:1) [periplasm] | several | - | PV735_RS31460 [WP_006379958_1] or PV735_RS19785 [WP_006381960_1] | -
PG160abcpp: Phosphatidylglycerol transport via ABC system (n-C16:0, periplasm) | ATP [cytosol] + H2O [cytosol] + Phosphatidylglycerol (dihexadecanoyl, n-C16:0) [cytosol] => ADP [cytosol] + H+ [cytosol] + Phosphate [cytosol] + Phosphatidylglycerol (dihexadecanoyl, n-C16:0) [periplasm] | several | - | PV735_RS31460 [WP_006379958_1] or PV735_RS19785 [WP_006381960_1] | -
PG161abcpp: Phosphatidylglycerol transport via ABC system (n-C16:1, periplasm) | ATP [cytosol] + H2O [cytosol] + Phosphatidylglycerol (dihexadec-9-enoyl, n-C16:1) [cytosol] => ADP [cytosol] + H+ [cytosol] + Phosphate [cytosol] + Phosphatidylglycerol (dihexadec-9-enoyl, n-C16:1) [periplasm] | several | - | PV735_RS31460 [WP_006379958_1] or PV735_RS19785 [WP_006381960_1] | -
PG180abcpp: Phosphatidylglycerol transport via ABC system (n-C18:0, periplasm) | ATP [cytosol] + H2O [cytosol] + Phosphatidylglycerol (dioctadecanoyl, n-C18:0) [cytosol] => ADP [cytosol] + H+ [cytosol] + Phosphate [cytosol] + Phosphatidylglycerol (dioctadecanoyl, n-C18:0) [periplasm] | several | - | PV735_RS31460 [WP_006379958_1] or PV735_RS19785 [WP_006381960_1] | -
PG181abcpp: Phosphatidylglycerol transport via ABC system (n-C18:1, periplasm) | ATP [cytosol] + H2O [cytosol] + Phosphatidylglycerol (dioctadec-11-enoyl, n-C18:1) [cytosol] => ADP [cytosol] + H+ [cytosol] + Phosphate [cytosol] + Phosphatidylglycerol (dioctadec-11-enoyl, n-C18:1) [periplasm] | several | - | PV735_RS31460 [WP_006379958_1] or PV735_RS19785 [WP_006381960_1] | -
PGP160abcpp: Phosphatidylglycerophosphate transport via ABC system (n-C16:0, periplasm) | ATP [cytosol] + H2O [cytosol] + Phosphatidylglycerophosphate (dihexadecanoyl, n-C16:0) [cytosol] => ADP [cytosol] + H+ [cytosol] + Phosphate [cytosol] + Phosphatidylglycerophosphate (dihexadecanoyl, n-C16:0) [periplasm] | several | - | PV735_RS31460 [WP_006379958_1] or PV735_RS19785 [WP_006381960_1] or PV735_RS09130 [WP_059073175_1] | -
PPA_1pp: Inorganic diphosphatase (one proton translocation) (periplasm) | H2O [cytosol] + Diphosphate [cytosol] => 2 Phosphate [cytosol] + H+ [periplasm] | several | 3.6.1.1 | PV735_RS08180 [WP_006380234_1] | -
PPAt2pp: H+/Propionate symporter (periplasm) | H+ [periplasm] + Propionate (n-C3:0) [periplasm] => H+ [cytosol] + Propionate (n-C3:0) [cytosol] | several | - | PV735_RS10985 [WP_006380956_1] | -
PPAt4pp: Na+/Propionate symporter (periplasm) | Sodium [periplasm] + Propionate (n-C3:0) [periplasm] => Sodium [cytosol] + Propionate (n-C3:0) [cytosol] | several | - | PV735_RS10985 [WP_006380956_1] | -
PPOHt2pp: Propanol transport in via proton symport (periplasm) | H+ [periplasm] + 1-Propanol [periplasm] => H+ [cytosol] + 1-Propanol [cytosol] | several | - | - | -
PROabcpp: L-proline transport via ABC system (periplasm) | ATP [cytosol] + H2O [cytosol] + L-Proline [periplasm] => ADP [cytosol] + H+ [cytosol] + Phosphate [cytosol] + L-Proline [cytosol] | several | - | PV735_RS02535 [WP_006375184_1] and PV735_RS34065 [WP_006379845_1] | -
PROt2rpp: L-proline reversible transport via proton symport (periplasm) | H+ [periplasm] + L-Proline [periplasm] <=> H+ [cytosol] + L-Proline [cytosol] | several | - | WP_044471432.1 | -
PROGLYabcpp: L-Prolinylglycine (Pro-Gly) transport via ABC system (periplasm) | ATP [cytosol] + H2O [cytosol] + L-Prolinylglycine [periplasm] => ADP [cytosol] + H+ [cytosol] + Phosphate [cytosol] + L-Prolinylglycine [cytosol] | several | - | (WP_006375698.1 and PV735_RS21890 [WP_006375700_1] and PV735_RS29225 [WP_044471912_1] and WP_044471914.1 and PV735_RS30995 [WP_044472090_1]) or (WP_006375698.1 and PV735_RS21890 [WP_006375700_1] and PV735_RS29225 [WP_044471912_1] and PV735_RS21910 [WP_044472006_1] and PV735_RS30995 [WP_044472090_1]) or (WP_006375698.1 and WP_006376107.1 and PV735_RS29225 [WP_044471912_1] and PV735_RS21910 [WP_044472006_1] and PV735_RS30995 [WP_044472090_1]) | -
PTRCabcpp: Putrescine transport via ABC system (periplasm) | ATP [cytosol] + H2O [cytosol] + Putrescine [periplasm] => ADP [cytosol] + H+ [cytosol] + Phosphate [cytosol] + Putrescine [cytosol] | several | 3.6.3.31 | PV735_RS37615 [WP_006379158_1] | -
PTRCt2pp: Putrescine transport in via proton symport | H+ [periplasm] + Putrescine [periplasm] => H+ [cytosol] + Putrescine [cytosol] | several | - | PV735_RS15115 [WP_006377410_1] | -
P_XYLtpp: P XYLtpp | P-methyltoluene [periplasm] <=> P-methyltoluene [cytosol] | several | - | - | -
PYRt2rpp: Pyruvate reversible transport via proton symport (periplasm) | H+ [periplasm] + Pyruvate [periplasm] <=> H+ [cytosol] + Pyruvate [cytosol] | several | - | PV735_RS10985 [WP_006380956_1] | -
PYRt4pp: Pyruvate transport via sodium symport | Sodium [periplasm] + Pyruvate [periplasm] => Sodium [cytosol] + Pyruvate [cytosol] | several | - | PV735_RS10985 [WP_006380956_1] | -
QUIN2tpp: Quinate transport (periplasm) | Quinate [periplasm] <=> Quinate [cytosol] | several | - | - | -
RIBabcpp: D-ribose transport via ABC system (periplasm) | ATP [cytosol] + H2O [cytosol] + D-Ribose [periplasm] => ADP [cytosol] + H+ [cytosol] + Phosphate [cytosol] + D-Ribose [cytosol] | several | 3.6.3.17 | PV735_RS01040 [WP_006374111_1] or (PV735_RS15985 [WP_006374636_1] and PV735_RS15990 [WP_006374650_1] and WP_078507216.1) or (rbsD [WP_006378509_1] and PV735_RS33630 [WP_006378510_1] and PV735_RS03630 [WP_006381232_1]) | -
SALCHS4abcpp: Salmochelin S4 transport via ABC system periplasm | ATP [cytosol] + H2O [cytosol] + Salmochelin-S4 [cytosol] => ADP [cytosol] + H+ [cytosol] + Phosphate [cytosol] + Salmochelin-S4 [periplasm] | several | - | WP_006382443.1 | -
SALCptspp: Salicin transport via PEPPyr  periplasm | Phosphoenolpyruvate [cytosol] + Salicin [periplasm] => Pyruvate [cytosol] + Salicin 6-phosphate [cytosol] | several | - | - | -
SKMt2pp: Shikimate transport in via proton symport (periplasm) | H+ [periplasm] + Shikimate [periplasm] => H+ [cytosol] + Shikimate [cytosol] | several | - | WP_006373498.1 | -
SPMDt3pp: Spermidine transport out via proton antiport (periplasm) | Spermidine [cytosol] + H+ [periplasm] => H+ [cytosol] + Spermidine [periplasm] | several | - | PV735_RS40600 [WP_006382597_1] and PV735_RS22430 [WP_006383410_1] | -
SUCCt2_2pp: Succinate transport via proton symport (2 H) (periplasm) | 2 H+ [periplasm] + Succinate [periplasm] => 2 H+ [cytosol] + Succinate [cytosol] | several | - | PV735_RS19775 [WP_006382681_1] | -
SULFACabcpp: Sulfoacetate transport via ABC system (periplasm) | ATP [cytosol] + H2O [cytosol] + Sulfoacetate [periplasm] => ADP [cytosol] + H+ [cytosol] + Phosphate [cytosol] + Sulfoacetate [cytosol] | several | - | (PV735_RS01610 [WP_006375850_1] and PV735_RS20290 [WP_006376925_1] and PV735_RS43475 [WP_006382074_1]) or (PV735_RS19805 [WP_006381957_1] and PV735_RS19810 [WP_006381969_1] and PV735_RS19800 [WP_006381970_1]) or (PV735_RS19805 [WP_006381957_1] and PV735_RS19810 [WP_006381969_1] and PV735_RS34435 [WP_006383154_1]) | -
TARTRDtpp: D Tartrate facilitated transport periplasm | D-tartrate [periplasm] <=> D-tartrate [cytosol] | several | - | - | -
TAURabcpp: Taurine transport via ABC system (periplasm) | ATP [cytosol] + H2O [cytosol] + Taurine [periplasm] => ADP [cytosol] + H+ [cytosol] + Phosphate [cytosol] + Taurine [cytosol] | several | 3.6.3.36 | (PV735_RS01610 [WP_006375850_1] and PV735_RS20290 [WP_006376925_1] and PV735_RS43475 [WP_006382074_1]) or (PV735_RS01610 [WP_006375850_1] and PV735_RS20285 [WP_006376928_1] and PV735_RS43480 [WP_006382045_1]) or (PV735_RS19810 [WP_006381969_1] and PV735_RS19800 [WP_006381970_1] and PV735_RS34425 [WP_006383153_1]) | -
TOLtpp: Toluene transport via diffusion | Toluene [periplasm] <=> Toluene [cytosol] | several | - | - | -
TYRt2rpp: L-tyrosine reversible transport via proton symport (periplasm) | H+ [periplasm] + L-Tyrosine [periplasm] <=> H+ [cytosol] + L-Tyrosine [cytosol] | several | - | WP_006376375.1 | -
UHBZ1t_pp: UHBZ1t LPAREN pp RPAREN | H+ [periplasm] + 4-Hydroxybenzoate [periplasm] <=> 4-Hydroxybenzoate [cytosol] + H+ [cytosol] | several | - | PV735_RS23685 [WP_006375834_1] | -
URIt2pp: Uridine transport in via proton symport (periplasm) | H+ [periplasm] + Uridine [periplasm] <=> H+ [cytosol] + Uridine [cytosol] | several | - | - | -
VALabcpp: L-valine transport via ABC system (periplasm) | ATP [cytosol] + H2O [cytosol] + L-Valine [periplasm] => ADP [cytosol] + H+ [cytosol] + Phosphate [cytosol] + L-Valine [cytosol] | several | - | (PV735_RS44510 [WP_006379535_1] and PV735_RS32580 [WP_006380999_1] and PV735_RS32570 [WP_006381007_1] and PV735_RS32565 [WP_044473441_1] and PV735_RS32575 [WP_044473444_1]) or (PV735_RS00570 [WP_006379644_1] and PV735_RS00575 [WP_006379655_1] and PV735_RS32585 [WP_006380998_1] and PV735_RS32580 [WP_006380999_1] and PV735_RS26745 [WP_044473542_1]) | -
VNLNpp: Vanillinproton symport transport | H+ [periplasm] + Vanillin [periplasm] <=> H+ [cytosol] + Vanillin [cytosol] | several | - | WP_006374900.1 | -
ARBt2rpp: L-arabinose transport via proton symport (periplasm) | L-Arabinose [periplasm] + H+ [periplasm] <=> L-Arabinose [cytosol] + H+ [cytosol] | several | - | WP_006374900.1 | -
ARBt3ipp: L-arabinose transport via proton antiport (periplasm) | L-Arabinose [cytosol] + H+ [periplasm] => H+ [cytosol] + L-Arabinose [periplasm] | several | - | PV735_RS04965 [WP_006376452_1] | -
ASO4rt2rpp: Arsenate reversible transport via symport (periplasm) | H+ [periplasm] + Arsenate [periplasm] <=> Arsenate [cytosol] + H+ [cytosol] | several | - | PV735_RS09055 [WP_006373883_1] | -
ASO4t4pp: Arsenate transporter via sodium antiport (periplasm) | Arsenate [cytosol] + Sodium [periplasm] => Sodium [cytosol] + Arsenate [periplasm] | several | - | arsB [WP_044471479_1] | -
CYSabcpp: L-cysteine uptake via ABC system (periplasm) | ATP [cytosol] + H2O [cytosol] + L-Cysteine [periplasm] => ADP [cytosol] + L-Cysteine [cytosol] + H+ [cytosol] + Phosphate [cytosol] | several | 3.6.3.21 | PV735_RS40275 [WP_006375080_1] and WP_006383496.1 and WP_086025857.1 | -
CYStpp: L-cysteine export via facilitated transport | L-Cysteine [cytosol] => L-Cysteine [periplasm] | several | - | PV735_RS13225 [WP_044473685_1] | -
DARBt2rpp: D-arabinose transport via proton symport (periplasm) | H+ [periplasm] + D Arabinose [periplasm] => H+ [cytosol] + D Arabinose [cytosol] | several | - | WP_006374900.1 | -
DARBt3ipp: D-arabinose transport via proton antiport (periplasm) | H+ [periplasm] + D Arabinose [cytosol] => H+ [cytosol] + D Arabinose [periplasm] | several | - | PV735_RS04965 [WP_006376452_1] or PV735_RS32210 [WP_006380788_1] | -
LYSabcpp: L-lysine transport via ABC system (periplasm) | ATP [cytosol] + H2O [cytosol] + L-Lysine [periplasm] => ADP [cytosol] + H+ [cytosol] + L-Lysine [cytosol] + Phosphate [cytosol] | several | 3.6.3.21 | WP_006380621.1 and PV735_RS23090 [WP_006382194_1] | -
LYSt3pp: L-lysine transport out via proton antiport (cytoplasm to periplasm) | L-Lysine [cytosol] + H+ [periplasm] => H+ [cytosol] + L-Lysine [periplasm] | several | - | PV735_RS20220 [WP_006383231_1] | -
THRabcpp: L-threonine transport via ABC system (periplasm) | ATP [cytosol] + H2O [cytosol] + L-Threonine [periplasm] => ADP [cytosol] + H+ [cytosol] + Phosphate [cytosol] + L-Threonine [cytosol] | several | - | PV735_RS44510 [WP_006379535_1] and PV735_RS32580 [WP_006380999_1] and PV735_RS32570 [WP_006381007_1] and PV735_RS32565 [WP_044473441_1] and PV735_RS32575 [WP_044473444_1] | -
THRt2pp: L-threonine efflux transport via proton antiport (periplasm) | L-Threonine [cytosol] + H+ [periplasm] => H+ [cytosol] + L-Threonine [periplasm] | several | - | PV735_RS10140 [WP_006377946_1] | -